DTDP-L-rhamnose biosynthesis in Deinococcus arboris

Class: Carbohydrate biosynthesis. Proteins placed by automatic annotation (unreviewed entries).

Member: dTDP-4-dehydrorhamnose 3,5-epimerase (EC 5.1.3.13). Genes: rfbC (GO986_10190, A0A7C9LL23)
  dTDP-4-dehydro-6-deoxy-alpha-D-glucose = dTDP-4-dehydro-beta-L-rhamnose [RHEA:16969]
Other members. Genes: GO986_14530 (A0A7C9HSP3)
